Organism: Pisum sativum
Source: MapMan bin assignment (PLAZA 5.0)

Genes assigned to this bin (12):
Psat0s171g0040, Psat0s2371g0040, Psat3g036640, Psat3g062040, Psat3g065360, Psat4g064240, Psat4g171400, Psat5g059800, Psat5g059840, Psat5g209640, Psat6g049400, Psat6g171360

MapMan bin: Protein translocation > nucleus > nucleocytoplasmic transport > nuclear pore complex (NPC) > nuclear basket > nucleoporin (NUP1/NUP136)
Identifier: 23.5.1.1.5.3
Parent bin: Protein translocation > nucleus > nucleocytoplasmic transport > nuclear pore complex (NPC) > nuclear basket
